Peptidoglycan recycling in Methylophaga nitratireducenticrescens

Class: Cell wall biogenesis. Proteins placed by automatic annotation (unreviewed entries).

Member: anhydro-N-acetylmuramic acid kinase (EC 2.7.1.170). Genes: anmK (Q7A_2550, I1XLS4)
  1,6-anhydro-N-acetyl-beta-muramate + ATP + H2O = N-acetyl-D-muramate 6-phosphate + ADP + H(+) [RHEA:24952]
Member: UDP-N-acetylmuramate L-alanyl-gamma-D-glutamyl-meso-2,6-diaminoheptanedioate ligase (EC 6.3.2.45). Genes: mpl (Q7A_2349, I1XL80)
  UDP-N-acetyl-alpha-D-muramate + L-alanyl-gamma-D-glutamyl-meso-2,6-diaminopimelate + ATP = UDP-N-acetyl-alpha-D-muramoyl-L-alanyl-gamma-D-glutamyl-meso-2,6-diaminopimelate + ADP + phosphate + H(+) [RHEA:29563]
Other members. Genes: nagZ (Q7A_1515, I1XIX2)
